MapMan bin: Protein homeostasis > ubiquitin-proteasome system > ubiquitin-fold protein deconjugation > ubiquitin deconjugation > UBP deubiquitinase activities > deubiquitinase (UBP27)
Species: Zostera marina
Database: MapMan bin assignment (PLAZA 5.0)
Identifier: 19.2.3.1.1.12
Parent bin: Protein homeostasis > ubiquitin-proteasome system > ubiquitin-fold protein deconjugation > ubiquitin deconjugation > UBP deubiquitinase activities

Genes assigned to this bin (1):
- Zosma01g42210
